AGORA2 Escherichia coli ERR2221401: Glycerophospholipid metabolism (part 1 of 2)
Organism: Escherichia coli ERR2221401
189 reactions and 27 genes.

- 14-methyl-hexa-decanoyl-ACP + CoA <=> acyl carrier protein + fa12coa,Anteiso-C17:0 CoA Anteisoheptadecanoyl-CoA in the cytosol. 14-methyl-hexa-decanoyl-ACP[acyl-carrier-protein] transferase (EC 2.3.1.180), encoded by ERR2221401.contigs.RAST.CDS.2898. MetaNetX MNXR53361.
- 2-methylbutanoyl-CoA(4-) + acyl carrier protein <=> 2-methylbutanoyl-ACP,2-methylbutyryl-ACP + CoA in the cytosol. 2-methylbutanoyl-CoA[acyl-carrier-protein] transferase (EC 2.3.1.180), encoded by ERR2221401.contigs.RAST.CDS.2898. MetaNetX MNXR53357.
- 12-methyl-tetra-decanoyl-ACP + CoA <=> acyl carrier protein + fa4coa,Anteiso-C15:0 CoA Anteisopentadecanoyl-CoA in the cytosol. 12-methyl-tetra-decanoyl-ACP[acyl-carrier-protein] transferase (EC 2.3.1.180), encoded by ERR2221401.contigs.RAST.CDS.2898. MetaNetX MNXR53360.
- acyl carrier protein + isobutyryl-CoA(4-) <=> 2-methylpropionyl-ACP,isobutyryl-ACP + CoA in the cytosol. 2-methylpropionyl-CoA[acyl-carrier-protein] transferase (EC 2.3.1.180), encoded by ERR2221401.contigs.RAST.CDS.2898. MetaNetX MNXR53359.
- 14-methyl-pentadecanoyl-ACP + CoA <=> acyl carrier protein + fa6coa,Iso-C16:0 CoA Isohexadecanoyl-CoA in the cytosol. 14-methyl-pentadecanoyl-ACP[acyl-carrier-protein] transferase (EC 2.3.1.180), encoded by ERR2221401.contigs.RAST.CDS.2898. MetaNetX MNXR53365.
- 15-methyl-hexa-decanoyl-ACP + CoA <=> acyl carrier protein + fa11coa, Iso-C17:0 CoA Isoheptadecanoyl-CoA in the cytosol. 15-methyl-hexa-decanoyl-ACP[acyl-carrier-protein] transferase (EC 2.3.1.180), encoded by ERR2221401.contigs.RAST.CDS.2898. MetaNetX MNXR53363.
- 13-methyl-tetra-decanoyl-ACP + CoA <=> acyl carrier protein + fa3coa,Iso-C15:0 CoA Isopentadecanoyl-CoA in the cytosol. 13-methyl-tetra-decanoyl-ACP[acyl-carrier-protein] transferase (EC 2.3.1.180), encoded by ERR2221401.contigs.RAST.CDS.2898. MetaNetX MNXR53362.
- 12-methyl-tridecanoyl-ACP + CoA <=> acyl carrier protein + fa1coa,Iso-C14:0 CoA Isotetradecanoyl-CoA in the cytosol. 12-methyl-tridecanoyl-ACP[acyl-carrier-protein] transferase (EC 2.3.1.180), encoded by ERR2221401.contigs.RAST.CDS.2898. MetaNetX MNXR53364.
- acyl carrier protein + Isovaleryl-CoA <=> 3-methylbutanoyl-ACP,isovaleryl-ACP + CoA in the cytosol. 3-methylbutanoyl-CoA[acyl-carrier-protein] transferase (EC 2.3.1.180), encoded by ERR2221401.contigs.RAST.CDS.2898. MetaNetX MNXR53358.
- CoA + Palmitoyl-ACP (n-C16:0ACP) <=> acyl carrier protein + Palmitoyl-CoA (n-C16:0CoA) in the cytosol. hexadecanoyl-ACP[acyl-carrier-protein] transferase (EC 2.3.1.180), encoded by ERR2221401.contigs.RAST.CDS.2898. MetaNetX MNXR78083.
- CoA + Octadecanoyl-ACP (n-C18:0ACP) <=> acyl carrier protein + Stearoyl-CoA (n-C18:0CoA) in the cytosol. stearyl-ACP[acyl-carrier-protein] transferase (EC 2.3.1.180), encoded by ERR2221401.contigs.RAST.CDS.2898. MetaNetX MNXR53368.
- CoA + Myristoyl-ACP (n-C14:0ACP) <=> acyl carrier protein + Tetradecanoyl-CoA (n-C14:0CoA) in the cytosol. tetradecanoyl-ACP[acyl-carrier-protein] transferase (EC 2.3.1.180), encoded by ERR2221401.contigs.RAST.CDS.2898. MetaNetX MNXR53366.
- 1-tetradecanoyl-sn-glycerol 3-phosphate + Tetradecanoyl-CoA (n-C14:0CoA) => CoA + 1,2-ditetradecanoyl-sn-glycerol 3-phosphate in the cytosol. myristoyl-1-acylglycerol-3-phosphate O-acyltransferase (EC 2.3.1.51), encoded by ERR2221401.contigs.RAST.CDS.3701. MetaNetX MNXR94333.
- CTP + H+ + 1,2-ditetradecanoyl-sn-glycerol 3-phosphate => CDP-1,2-ditetradecanoylglycerol + Diphosphate in the cytosol. CDP-diacylglycerol synthetase (n-C14:0) (EC 2.7.7.41), encoded by ERR2221401.contigs.RAST.CDS.4824 or ERR2221401.contigs.RAST.CDS.4825. MetaNetX MNXR82152.
- CDP-1,2-ditetradecanoylglycerol + H2O => CMP + 2 H+ + 1,2-ditetradecanoyl-sn-glycerol 3-phosphate in the cytosol. CDP-Diacylglycerol pyrophostatase (n-C14:0) (EC 3.6.1.26), encoded by ERR2221401.contigs.RAST.CDS.494. MetaNetX MNXR81884.
- CDP-1,2-ditetradecanoylglycerol + Glycerol 3-phosphate => CMP + H+ + Phosphatidylglycerophosphate (ditetradecanoyl, n-C14:0) in the cytosol. Phosphatidylglycerol synthase (n-C14:0) (EC 2.7.8.5), encoded by ERR2221401.contigs.RAST.CDS.1836. MetaNetX MNXR69693.
- H2O + Phosphatidylglycerophosphate (ditetradecanoyl, n-C14:0) => Phosphatidylglycerol (ditetradecanoyl, n-C14:0) + phosphate in the cytosol. phosphatidylglycerol phosphate phosphatase (n-C14:0) (EC 3.1.3.27), encoded by ERR2221401.contigs.RAST.CDS.1907 or ERR2221401.contigs.RAST.CDS.1299. MetaNetX MNXR94243.
- 2 Phosphatidylglycerol (ditetradecanoyl, n-C14:0) <=> cardiolipin (tetratetradecanoyl, n-C14:0) + Glycerol in the cytosol. myristoyl-cardiolipin synthase (EC 2.7.8.-), encoded by ERR2221401.contigs.RAST.CDS.3209 or ERR2221401.contigs.RAST.CDS.1333. MetaNetX MNXR94338.
- 2 Phosphatidylglycerol (dihexadecanoyl, n-C16:0) <=> cardiolipin (tetrahexadecanoyl, n-C16:0) + Glycerol in the cytosol. palmitoyl-cardiolipin synthase (EC 2.7.8.-), encoded by ERR2221401.contigs.RAST.CDS.1333 or ERR2221401.contigs.RAST.CDS.3209. MetaNetX MNXR80553.
- 2 Phosphatidylglycerol (dioctadecanoyl, n-C18:0) <=> cardiolipin (tetraoctadecanoyl, n-C18:0) + Glycerol in the cytosol. stearoyl-cardiolipin synthase (EC 2.7.8.-), encoded by ERR2221401.contigs.RAST.CDS.3209 or ERR2221401.contigs.RAST.CDS.1333. MetaNetX MNXR80555.
- 2 Phosphatidylglycerol (12-methyl-tetradecanoyl, anteiso-C15) <=> cardiolipin (12-methyl-tetradecanoyl, anteiso-C15) + Glycerol in the cytosol. anteisopentadecanoyl-cardiolipin synthase (EC 2.7.8.-), encoded by ERR2221401.contigs.RAST.CDS.1333 or ERR2221401.contigs.RAST.CDS.3209. MetaNetX MNXR80560.
- 2 Phosphatidylglycerol (14-methyl-hexadecanoyl, anteiso-C17) <=> cardiolipin (14-methyl-hexadecanoyl, anteiso-C17) + Glycerol in the cytosol. anteisoheptadecanoyl-cardiolipin synthase (EC 2.7.8.-), encoded by ERR2221401.contigs.RAST.CDS.1333 or ERR2221401.contigs.RAST.CDS.3209. MetaNetX MNXR80557.
- 2 Phosphatidylglycerol (12-methyltridecanoyl, iso-C14) <=> cardiolipin (12-methyl-tridecanoyl, iso-C14) + Glycerol in the cytosol. isotetradecanoyl-cardiolipin synthase (EC 2.7.8.-), encoded by ERR2221401.contigs.RAST.CDS.3209 or ERR2221401.contigs.RAST.CDS.1333. MetaNetX MNXR80558.
- 2 Phosphatidylglycerol (13-methyltetradecanoyl, iso-C15) <=> cardiolipin (13-methyl-tetradecanoyl, iso-C15) + Glycerol in the cytosol. isopentadecanoyl-cardiolipin synthase (EC 2.7.8.-), encoded by ERR2221401.contigs.RAST.CDS.1333 or ERR2221401.contigs.RAST.CDS.3209. MetaNetX MNXR80559.
- 2 Phosphatidylglycerol (14-methylpentadecanoyl, iso-C16) <=> cardiolipin (14-methyl-pentadecanoyl, iso-C16) + Glycerol in the cytosol. isohexadecanoyl-cardiolipin synthase (EC 2.7.8.-), encoded by ERR2221401.contigs.RAST.CDS.3209 or ERR2221401.contigs.RAST.CDS.1333. MetaNetX MNXR80561.
- 2 Phosphatidylglycerol (15-methyl-hexadecanoyl, iso-C17) <=> cardiolipin (15-methyl-hexadecanoyl, iso-C17) + Glycerol in the cytosol. isoheptadecanoyl-cardiolipin synthase (EC 2.7.8.-), encoded by ERR2221401.contigs.RAST.CDS.1333 or ERR2221401.contigs.RAST.CDS.3209. MetaNetX MNXR80556.
- Glycerol + NAD+ => glycerone + H+ + NADH in the cytosol. Glycerol dehydrogenase (EC 1.1.1.6), encoded by ERR2221401.contigs.RAST.CDS.2335 or ERR2221401.contigs.RAST.CDS.805. MetaNetX MNXR69172.
- ATP + Glycerol => ADP + Glycerol 3-phosphate + H+ in the cytosol. Glycerol Kinase (EC 2.7.1.30), encoded by ERR2221401.contigs.RAST.CDS.486. Rhea 21647; KEGG R00847; MetaNetX MNXR100348.
- Dodecanoyl-ACP (n-C12:0ACP) + Glycerol 3-phosphate => 1-acyl-sn-glycerol 3-phosphate(2-) + acyl carrier protein in the cytosol. glycerol-3-phosphate acyltransferase (C12:0) (EC 2.3.1.15), encoded by ERR2221401.contigs.RAST.CDS.2809 or (ERR2221401.contigs.RAST.CDS.2900 and ERR2221401.contigs.RAST.CDS.3745). MetaNetX MNXR55513.
- 1-acyl-sn-glycerol 3-phosphate(2-) + Dodecanoyl-ACP (n-C12:0ACP) => acyl carrier protein + 1,2-didodecanoyl-sn-glycerol 3-phosphate in the cytosol. 1-tetradecanoyl-sn-glycerol 3-phosphate O-acyltransferase (n-C12:0) (EC 2.3.1.51), encoded by ERR2221401.contigs.RAST.CDS.3701. MetaNetX MNXR68311.
- CTP + H+ + 1,2-didodecanoyl-sn-glycerol 3-phosphate => CDP-1,2-didodecanoylglycerol + Diphosphate in the cytosol. CDP-diacylglycerol synthetase (n-C12:0) (EC 2.7.7.41), encoded by ERR2221401.contigs.RAST.CDS.4825 or ERR2221401.contigs.RAST.CDS.4824. MetaNetX MNXR68647.
- CDP-1,2-didodecanoylglycerol + H2O => CMP + 2 H+ + 1,2-didodecanoyl-sn-glycerol 3-phosphate in the cytosol. CDP-Diacylglycerol pyrophostatase (n-C12:0) (EC 3.6.1.26), encoded by ERR2221401.contigs.RAST.CDS.494. MetaNetX MNXR68488.
- CDP-1,2-didodecanoylglycerol + Glycerol 3-phosphate => CMP + H+ + Phosphatidylglycerophosphate (didodecanoyl, n-C12:0) in the cytosol. Phosphatidylglycerol synthase (n-C12:0) (EC 2.7.8.5), encoded by ERR2221401.contigs.RAST.CDS.1836. MetaNetX MNXR69692.
- H2O + Phosphatidylglycerophosphate (didodecanoyl, n-C12:0) => Phosphatidylglycerol (didodecanoyl, n-C12:0) + phosphate in the cytosol. phosphatidylglycerol phosphate phosphatase (n-C14:0) (EC 3.1.3.27), encoded by ERR2221401.contigs.RAST.CDS.1907 or ERR2221401.contigs.RAST.CDS.1299. MetaNetX MNXR69680.
- CDP-1,2-didodecanoylglycerol + L-serine => CMP + H+ + phosphatidylserine (didodecanoyl, n-C12:0) in the cytosol. Phosphatidylserine syntase (n-C12:0) (EC 2.7.8.8), encoded by ERR2221401.contigs.RAST.CDS.4493. MetaNetX MNXR69812.
- H+ + phosphatidylserine (didodecanoyl, n-C12:0) => CO2 + phosphatidylethanolamine (didodecanoyl, n-C12:0) in the cytosol. Phosphatidylserine decarboxylase (n-C12:0) (EC 4.1.1.65), encoded by ERR2221401.contigs.RAST.CDS.2690. MetaNetX MNXR84034.
- 1-acyl-sn-glycerol 3-phosphate(2-) + H2O => laurate + Glycerol 3-phosphate + H+ in the cytosol. Lysophospholipase L1 (2-acylglycerophosphotidate, n-C12:0) (EC 3.1.1.5), encoded by ERR2221401.contigs.RAST.CDS.3478. MetaNetX MNXR3269.
- Glycerol 3-phosphate + Myristoyl-ACP (n-C14:0ACP) => 1-tetradecanoyl-sn-glycerol 3-phosphate + acyl carrier protein in the cytosol. glycerol-3-phosphate acyltransferase (C14:0) (EC 2.3.1.15), encoded by ERR2221401.contigs.RAST.CDS.2809 or (ERR2221401.contigs.RAST.CDS.3745 and ERR2221401.contigs.RAST.CDS.2900). MetaNetX MNXR69065.
- 1-tetradecanoyl-sn-glycerol 3-phosphate + Myristoyl-ACP (n-C14:0ACP) => acyl carrier protein + 1,2-ditetradecanoyl-sn-glycerol 3-phosphate in the cytosol. 1-tetradecanoyl-sn-glycerol 3-phosphate O-acyltransferase (n-C14:0) (EC 2.3.1.51), encoded by ERR2221401.contigs.RAST.CDS.3701. MetaNetX MNXR81582.
- 1-tetradecanoyl-sn-glycerol 3-phosphate + H2O => Glycerol 3-phosphate + H+ + tetradecanoate (n-C14:0) in the cytosol. Lysophospholipase L1 (2-acylglycerophosphotidate, n-C14:0) (EC 3.1.1.5), encoded by ERR2221401.contigs.RAST.CDS.3478. MetaNetX MNXR3270.
- Glycerol 3-phosphate + cis-tetradec-7-enoyl-[acyl-carrier protein] (n-C14:1) => 1-tetradec-7-enoyl-sn-glycerol 3-phosphate + acyl carrier protein in the cytosol. glycerol-3-phosphate acyltransferase (C14:1) (EC 2.3.1.15), encoded by ERR2221401.contigs.RAST.CDS.2809 or (ERR2221401.contigs.RAST.CDS.2900 and ERR2221401.contigs.RAST.CDS.3745). MetaNetX MNXR69066.
- 1-tetradec-7-enoyl-sn-glycerol 3-phosphate + cis-tetradec-7-enoyl-[acyl-carrier protein] (n-C14:1) => acyl carrier protein + 1,2-ditetradec-7-enoyl-sn-glycerol 3-phosphate in the cytosol. 1-tetradec-7-enoyl-sn-glycerol 3-phosphate O-acyltransferase (n-C14:1) (EC 2.3.1.51), encoded by ERR2221401.contigs.RAST.CDS.3701. MetaNetX MNXR68313.
- CTP + H+ + 1,2-ditetradec-7-enoyl-sn-glycerol 3-phosphate => CDP-1,2-ditetradec-7-enoylglycerol + Diphosphate in the cytosol. CDP-diacylglycerol synthetase (n-C14:1) (EC 2.7.7.41), encoded by ERR2221401.contigs.RAST.CDS.4824 or ERR2221401.contigs.RAST.CDS.4825. MetaNetX MNXR68649.
- CDP-1,2-ditetradec-7-enoylglycerol + H2O => CMP + 2 H+ + 1,2-ditetradec-7-enoyl-sn-glycerol 3-phosphate in the cytosol. CDP-Diacylglycerol pyrophostatase (n-C14:1) (EC 3.6.1.26), encoded by ERR2221401.contigs.RAST.CDS.494. MetaNetX MNXR68490.
- CDP-1,2-ditetradec-7-enoylglycerol + Glycerol 3-phosphate => CMP + H+ + Phosphatidylglycerophosphate (ditetradec-7-enoyl, n-C14:1) in the cytosol. Phosphatidylglycerol synthase (n-C14:1) (EC 2.7.8.5), encoded by ERR2221401.contigs.RAST.CDS.1836. MetaNetX MNXR69694.
- H2O + Phosphatidylglycerophosphate (ditetradec-7-enoyl, n-C14:1) => Phosphatidylglycerol (ditetradec-7-enoyl, n-C14:1) + phosphate in the cytosol. phosphatidylglycerol phosphate phosphatase (n-C14:1) (EC 3.1.3.27), encoded by ERR2221401.contigs.RAST.CDS.1907 or ERR2221401.contigs.RAST.CDS.1299. MetaNetX MNXR94244.
- CDP-1,2-ditetradec-7-enoylglycerol + L-serine => CMP + H+ + phosphatidylserine (ditetradec-7-enoyl, n-C14:1) in the cytosol. Phosphatidylserine syntase (n-C14:1) (EC 2.7.8.8), encoded by ERR2221401.contigs.RAST.CDS.4493. MetaNetX MNXR69814.
- H+ + phosphatidylserine (ditetradec-7-enoyl, n-C14:1) => CO2 + phosphatidylethanolamine (ditetradec-7-enoyl, n-C14:1) in the cytosol. Phosphatidylserine decarboxylase (n-C14:1) (EC 4.1.1.65), encoded by ERR2221401.contigs.RAST.CDS.2690. MetaNetX MNXR94266.
- 1-tetradec-7-enoyl-sn-glycerol 3-phosphate + H2O => Glycerol 3-phosphate + H+ + tetradecenoate (n-C14:1) in the cytosol. Lysophospholipase L1 (2-acylglycerophosphotidate, n-C14:1) (EC 3.1.1.5), encoded by ERR2221401.contigs.RAST.CDS.3478. MetaNetX MNXR69333.
- Glycerol 3-phosphate + Palmitoyl-ACP (n-C16:0ACP) => 1-hexadecanoyl-sn-glycerol 3-phosphate + acyl carrier protein in the cytosol. glycerol-3-phosphate acyltransferase (C16:0) (EC 2.3.1.15), encoded by ERR2221401.contigs.RAST.CDS.2809 or (ERR2221401.contigs.RAST.CDS.3745 and ERR2221401.contigs.RAST.CDS.2900). MetaNetX MNXR69067.
- 1-hexadecanoyl-sn-glycerol 3-phosphate + Palmitoyl-CoA (n-C16:0CoA) => CoA + 1,2-dihexadecanoyl-sn-glycerol 3-phosphate in the cytosol. palmitoyl-1-acylglycerol-3-phosphate O-acyltransferase (EC 2.3.1.51), encoded by ERR2221401.contigs.RAST.CDS.3701. MetaNetX MNXR94332.
- CTP + H+ + 1,2-dihexadecanoyl-sn-glycerol 3-phosphate => CDP-1,2-dihexadecanoylglycerol + Diphosphate in the cytosol. CDP-diacylglycerol synthetase (n-C16:0) (EC 2.7.7.41), encoded by ERR2221401.contigs.RAST.CDS.4825 or ERR2221401.contigs.RAST.CDS.4824. MetaNetX MNXR82153.
- CDP-1,2-dihexadecanoylglycerol + H2O => CMP + 2 H+ + 1,2-dihexadecanoyl-sn-glycerol 3-phosphate in the cytosol. CDP-Diacylglycerol pyrophostatase (n-C16:0) (EC 3.6.1.26), encoded by ERR2221401.contigs.RAST.CDS.494. MetaNetX MNXR81885.
- CDP-1,2-dihexadecanoylglycerol + Glycerol 3-phosphate => CMP + H+ + Phosphatidylglycerophosphate (dihexadecanoyl, n-C16:0) in the cytosol. Phosphatidylglycerol synthase (n-C16:0) (EC 2.7.8.5), encoded by ERR2221401.contigs.RAST.CDS.1836. MetaNetX MNXR69695.
- H2O + Phosphatidylglycerophosphate (dihexadecanoyl, n-C16:0) => Phosphatidylglycerol (dihexadecanoyl, n-C16:0) + phosphate in the cytosol. phosphatidylglycerol phosphate phosphatase (n-C16:0) (EC 3.1.3.27), encoded by ERR2221401.contigs.RAST.CDS.1907 or ERR2221401.contigs.RAST.CDS.1299. MetaNetX MNXR69683.
- CDP-1,2-dihexadecanoylglycerol + L-serine => CMP + H+ + phosphatidylserine (dihexadecanoyl, n-C16:0) in the cytosol. Phosphatidylserine syntase (n-C16:0) (EC 2.7.8.8), encoded by ERR2221401.contigs.RAST.CDS.4493. MetaNetX MNXR69815.
- H+ + phosphatidylserine (dihexadecanoyl, n-C16:0) => CO2 + phosphatidylethanolamine (dihexadecanoyl, n-C16:0) in the cytosol. Phosphatidylserine decarboxylase (n-C16:0) (EC 4.1.1.65), encoded by ERR2221401.contigs.RAST.CDS.2690. MetaNetX MNXR69804.
- 1-hexadecanoyl-sn-glycerol 3-phosphate + Palmitoyl-ACP (n-C16:0ACP) => acyl carrier protein + 1,2-dihexadecanoyl-sn-glycerol 3-phosphate in the cytosol. 1-hexadecanoyl-sn-glycerol 3-phosphate O-acyltransferase (n-C16:0) (EC 2.3.1.51), encoded by ERR2221401.contigs.RAST.CDS.3701. MetaNetX MNXR81583.
- 1-hexadecanoyl-sn-glycerol 3-phosphate + H2O => Glycerol 3-phosphate + H+ + Hexadecanoate (n-C16:0) in the cytosol. Lysophospholipase L1 (2-acylglycerophosphotidate, n-C16:0) (EC 3.1.1.5), encoded by ERR2221401.contigs.RAST.CDS.3478. MetaNetX MNXR69334.
- Glycerol 3-phosphate + cis-hexadec-9-enoyl-[acyl-carrier protein] (n-C16:1) => 1-hexadec-9-enoyl-sn-glycerol 3-phosphate + acyl carrier protein in the cytosol. glycerol-3-phosphate acyltransferase (C16:1) (EC 2.3.1.15), encoded by ERR2221401.contigs.RAST.CDS.2809 or (ERR2221401.contigs.RAST.CDS.2900 and ERR2221401.contigs.RAST.CDS.3745). MetaNetX MNXR82925.
- 1-hexadec-9-enoyl-sn-glycerol 3-phosphate + cis-hexadec-9-enoyl-[acyl-carrier protein] (n-C16:1) => acyl carrier protein + 1,2-dihexadec-9-enoyl-sn-glycerol 3-phosphate in the cytosol. 1-hexadec-7-enoyl-sn-glycerol 3-phosphate O-acyltransferase (n-C16:1) (EC 2.3.1.51), encoded by ERR2221401.contigs.RAST.CDS.3701. MetaNetX MNXR81585.
- CTP + H+ + 1,2-dihexadec-9-enoyl-sn-glycerol 3-phosphate => CDP-1,2-dihexadec-9-enoylglycerol + Diphosphate in the cytosol. CDP-diacylglycerol synthetase (n-C16:1) (EC 2.7.7.41), encoded by ERR2221401.contigs.RAST.CDS.4825 or ERR2221401.contigs.RAST.CDS.4824. MetaNetX MNXR68652.
- CDP-1,2-dihexadec-9-enoylglycerol + H2O => CMP + 2 H+ + 1,2-dihexadec-9-enoyl-sn-glycerol 3-phosphate in the cytosol. CDP-Diacylglycerol pyrophostatase (n-C16:1) (EC 3.6.1.26), encoded by ERR2221401.contigs.RAST.CDS.494. MetaNetX MNXR68493.
- CDP-1,2-dihexadec-9-enoylglycerol + Glycerol 3-phosphate => CMP + H+ + Phosphatidylglycerophosphate (dihexadec-9-enoyl, n-C16:1) in the cytosol. Phosphatidylglycerol synthase (n-C16:1) (EC 2.7.8.5), encoded by ERR2221401.contigs.RAST.CDS.1836. MetaNetX MNXR69697.
- H2O + Phosphatidylglycerophosphate (dihexadec-9-enoyl, n-C16:1) => Phosphatidylglycerol (dihexadec-9-enoyl, n-C16:1) + phosphate in the cytosol. phosphatidylglycerol phosphate phosphatase (n-C16:1) (EC 3.1.3.27), encoded by ERR2221401.contigs.RAST.CDS.1907 or ERR2221401.contigs.RAST.CDS.1299. MetaNetX MNXR69685.
- CDP-1,2-dihexadec-9-enoylglycerol + L-serine => CMP + H+ + phosphatidylserine (dihexadec-9-enoyl, n-C16:1) in the cytosol. Phosphatidylserine syntase (n-C16:1) (EC 2.7.8.8), encoded by ERR2221401.contigs.RAST.CDS.4493. MetaNetX MNXR69816.
- H+ + phosphatidylserine (dihexadec-9-enoyl, n-C16:1) => CO2 + phosphatidylethanolamine (dihexadec-9enoyl, n-C16:1) in the cytosol. Phosphatidylserine decarboxylase (n-C16:1) (EC 4.1.1.65), encoded by ERR2221401.contigs.RAST.CDS.2690. MetaNetX MNXR84036.
- 1-hexadec-9-enoyl-sn-glycerol 3-phosphate + H2O => Glycerol 3-phosphate + H+ + Hexadecenoate (n-C16:1) in the cytosol. Lysophospholipase L1 (2-acylglycerophosphotidate, n-C16:1) (EC 3.1.1.5), encoded by ERR2221401.contigs.RAST.CDS.3478. MetaNetX MNXR80380.
- Glycerol 3-phosphate + Octadecanoyl-ACP (n-C18:0ACP) => 1-octadecanoyl-sn-glycerol 3-phosphate + acyl carrier protein in the cytosol. glycerol-3-phosphate acyltransferase (C18:0) (EC 2.3.1.15), encoded by ERR2221401.contigs.RAST.CDS.2809 or (ERR2221401.contigs.RAST.CDS.3745 and ERR2221401.contigs.RAST.CDS.2900). MetaNetX MNXR82926.
- 1-octadecanoyl-sn-glycerol 3-phosphate + Stearoyl-CoA (n-C18:0CoA) => CoA + 1,2-dioctadecanoyl-sn-glycerol 3-phosphate in the cytosol. stearoyl-1-acylglycerol-3-phosphate O-acyltransferase (EC 2.3.1.51), encoded by ERR2221401.contigs.RAST.CDS.3701. MetaNetX MNXR94334.
- CTP + H+ + 1,2-dioctadecanoyl-sn-glycerol 3-phosphate => CDP-1,2-dioctadecanoylglycerol + Diphosphate in the cytosol. CDP-diacylglycerol synthetase (n-C18:0) (EC 2.7.7.41), encoded by ERR2221401.contigs.RAST.CDS.4825 or ERR2221401.contigs.RAST.CDS.4824. MetaNetX MNXR82154.
- CDP-1,2-dioctadecanoylglycerol + H2O => CMP + 2 H+ + 1,2-dioctadecanoyl-sn-glycerol 3-phosphate in the cytosol. CDP-Diacylglycerol pyrophostatase (n-C18:0) (EC 3.6.1.26), encoded by ERR2221401.contigs.RAST.CDS.494. MetaNetX MNXR81886.
- CDP-1,2-dioctadecanoylglycerol + Glycerol 3-phosphate => CMP + H+ + Phosphatidylglycerophosphate (dioctadecanoyl, n-C18:0) in the cytosol. Phosphatidylglycerol synthase (n-C18:0) (EC 2.7.8.5), encoded by ERR2221401.contigs.RAST.CDS.1836. MetaNetX MNXR69698.
- H2O + Phosphatidylglycerophosphate (dioctadecanoyl, n-C18:0) => Phosphatidylglycerol (dioctadecanoyl, n-C18:0) + phosphate in the cytosol. phosphatidylglycerol phosphate phosphatase (n-C18:0) (EC 3.1.3.27), encoded by ERR2221401.contigs.RAST.CDS.1907 or ERR2221401.contigs.RAST.CDS.1299. MetaNetX MNXR69686.
- CDP-1,2-dioctadecanoylglycerol + L-serine => CMP + H+ + phosphatidylserine (dioctadecanoyl, n-C18:0) in the cytosol. Phosphatidylserine syntase (n-C18:0) (EC 2.7.8.8), encoded by ERR2221401.contigs.RAST.CDS.4493. MetaNetX MNXR69817.
- H+ + phosphatidylserine (dioctadecanoyl, n-C18:0) => CO2 + phosphatidylethanolamine (dioctadecanoyl, n-C18:0) in the cytosol. Phosphatidylserine decarboxylase (n-C18:0) (EC 4.1.1.65), encoded by ERR2221401.contigs.RAST.CDS.2690. MetaNetX MNXR69806.
- 1-octadecanoyl-sn-glycerol 3-phosphate + Octadecanoyl-ACP (n-C18:0ACP) => acyl carrier protein + 1,2-dioctadecanoyl-sn-glycerol 3-phosphate in the cytosol. 1-octadecanoyl-sn-glycerol 3-phosphate O-acyltransferase (n-C18:0) (EC 2.3.1.51), encoded by ERR2221401.contigs.RAST.CDS.3701. MetaNetX MNXR81586.
- 1-octadecanoyl-sn-glycerol 3-phosphate + H2O => Glycerol 3-phosphate + H+ + octadecanoate (n-C18:0) in the cytosol. Lysophospholipase L1 (2-acylglycerophosphotidate, n-C18:0) (EC 3.1.1.5), encoded by ERR2221401.contigs.RAST.CDS.3478. MetaNetX MNXR69336.
- Glycerol 3-phosphate + cis-octadec-11-enoyl-[acyl-carrier protein] (n-C18:1) => 1-octadec-11-enoyl-sn-glycerol 3-phosphate + acyl carrier protein in the cytosol. glycerol-3-phosphate acyltransferase (C18:1) (EC 2.3.1.15), encoded by ERR2221401.contigs.RAST.CDS.2809 or (ERR2221401.contigs.RAST.CDS.2900 and ERR2221401.contigs.RAST.CDS.3745). MetaNetX MNXR82928.
- 1-octadec-11-enoyl-sn-glycerol 3-phosphate + cis-octadec-11-enoyl-[acyl-carrier protein] (n-C18:1) => acyl carrier protein + 1,2-dioctadec-11-enoyl-sn-glycerol 3-phosphate in the cytosol. 1-octadec-7-enoyl-sn-glycerol 3-phosphate O-acyltransferase (n-C18:1) (EC 2.3.1.51), encoded by ERR2221401.contigs.RAST.CDS.3701. MetaNetX MNXR81588.
- CTP + H+ + 1,2-dioctadec-11-enoyl-sn-glycerol 3-phosphate => CDP-1,2-dioctadec-11-enoylglycerol + Diphosphate in the cytosol. CDP-diacylglycerol synthetase (n-C18:1) (EC 2.7.7.41), encoded by ERR2221401.contigs.RAST.CDS.4825 or ERR2221401.contigs.RAST.CDS.4824. MetaNetX MNXR68654.
- CDP-1,2-dioctadec-11-enoylglycerol + H2O => CMP + 2 H+ + 1,2-dioctadec-11-enoyl-sn-glycerol 3-phosphate in the cytosol. CDP-Diacylglycerol pyrophostatase (n-C18:1) (EC 3.6.1.26), encoded by ERR2221401.contigs.RAST.CDS.494. MetaNetX MNXR68495.
- CDP-1,2-dioctadec-11-enoylglycerol + Glycerol 3-phosphate => CMP + H+ + Phosphatidylglycerophosphate (dioctadec-11-enoyl, n-C18:1) in the cytosol. Phosphatidylglycerol synthase (n-C18:1) (EC 2.7.8.5), encoded by ERR2221401.contigs.RAST.CDS.1836. MetaNetX MNXR69699.
- H2O + Phosphatidylglycerophosphate (dioctadec-11-enoyl, n-C18:1) => Phosphatidylglycerol (dioctadec-11-enoyl, n-C18:1) + phosphate in the cytosol. phosphatidylglycerol phosphate phosphatase (n-C18:1) (EC 3.1.3.27), encoded by ERR2221401.contigs.RAST.CDS.1907 or ERR2221401.contigs.RAST.CDS.1299. MetaNetX MNXR69687.
- CDP-1,2-dioctadec-11-enoylglycerol + L-serine => CMP + H+ + phosphatidylserine (dioctadec-11-enoyl, n-C18:1) in the cytosol. Phosphatidylserine syntase (n-C18:1) (EC 2.7.8.8), encoded by ERR2221401.contigs.RAST.CDS.4493. MetaNetX MNXR69818.
- H+ + phosphatidylserine (dioctadec-11-enoyl, n-C18:1) => CO2 + phosphatidylethanolamine (dioctadec-11-enoyl, n-C18:1) in the cytosol. Phosphatidylserine decarboxylase (n-C18:1) (EC 4.1.1.65), encoded by ERR2221401.contigs.RAST.CDS.2690. MetaNetX MNXR69807.
- 1-octadec-11-enoyl-sn-glycerol 3-phosphate + H2O => Glycerol 3-phosphate + H+ + octadecenoate (n-C18:1) in the cytosol. Lysophospholipase L1 (2-acylglycerophosphotidate, n-C18:1) (EC 3.1.1.5), encoded by ERR2221401.contigs.RAST.CDS.3478. MetaNetX MNXR69337.
- fa4coa,Anteiso-C15:0 CoA Anteisopentadecanoyl-CoA + Glycerol 3-phosphate + H+ => 1-anteisopentadecanoyl-sn-glycerol 3-phosphate (12-methyl-tetradecanoyl, anteiso-C15) + CoA in the cytosol. anteisopentadecanoyl-glycerol-3-phosphate O-acyltransferase (EC 2.3.1.15), encoded by ERR2221401.contigs.RAST.CDS.2809 or (ERR2221401.contigs.RAST.CDS.3745 and ERR2221401.contigs.RAST.CDS.2900). MetaNetX MNXR28666.
- 1-anteisopentadecanoyl-sn-glycerol 3-phosphate (12-methyl-tetradecanoyl, anteiso-C15) + fa4coa,Anteiso-C15:0 CoA Anteisopentadecanoyl-CoA => CoA + H+ + 1,2-dianteisopentadecanoyl-sn-glycerol 3-phosphate (12-methyl-tetradecanoyl, anteiso-C15) in the cytosol. anteisopentadecanoyl-1-acylglycerol-3-phosphate O-acyltransferase (EC 2.3.1.51), encoded by ERR2221401.contigs.RAST.CDS.3701. MetaNetX MNXR28675.
- CTP + H+ + 1,2-dianteisopentadecanoyl-sn-glycerol 3-phosphate (12-methyl-tetradecanoyl, anteiso-C15) => CDP-1,2-dianteisopentadecanoylglycerol (12-methyl-tetradecanoyl, anteiso-C15) + Diphosphate in the cytosol. anteisopentadecanoyl-phosphatidate cytidylyltransferase (EC 2.7.7.41), encoded by ERR2221401.contigs.RAST.CDS.4825 or ERR2221401.contigs.RAST.CDS.4824. MetaNetX MNXR80505.
- CDP-1,2-dianteisopentadecanoylglycerol (12-methyl-tetradecanoyl, anteiso-C15) + Glycerol 3-phosphate => CMP + H+ + Phosphatidylglycerophosphate (12-methyl-tetradecanoyl, anteiso-C15) in the cytosol. anteisopentadecanoyl-CDPdiacylglycerolsn-glycerol-3-phosphate 3-phosphatidyltransferase (EC 2.7.8.5), encoded by ERR2221401.contigs.RAST.CDS.1836. MetaNetX MNXR28720.
- H2O + Phosphatidylglycerophosphate (12-methyl-tetradecanoyl, anteiso-C15) => Phosphatidylglycerol (12-methyl-tetradecanoyl, anteiso-C15) + phosphate in the cytosol. anteisopentadecanoyl-Phosphatidylglycerophosphate phosphohydrolase (EC 3.1.3.27), encoded by ERR2221401.contigs.RAST.CDS.1907 or ERR2221401.contigs.RAST.CDS.1299. MetaNetX MNXR28726.
- CDP-1,2-dianteisopentadecanoylglycerol (12-methyl-tetradecanoyl, anteiso-C15) + L-serine => CMP + H+ + Phosphatidylserine (12-methyl-tetradecanoyl, anteiso-C15) in the cytosol. anteisopentadecanoyl-CDPdiacylglycerol-serine O-phosphatidyltransferase (EC 2.7.8.8), encoded by ERR2221401.contigs.RAST.CDS.4493. MetaNetX MNXR28687.
- H+ + Phosphatidylserine (12-methyl-tetradecanoyl, anteiso-C15) => CO2 + Phosphatidylethanolamine (12-methyl-tetradecanoyl, anteiso-C15) in the cytosol. anteisopentadecanoyl-phosphatidylserine decarboxylase (EC 4.1.1.65), encoded by ERR2221401.contigs.RAST.CDS.2690. MetaNetX MNXR28693.
- fa12coa,Anteiso-C17:0 CoA Anteisoheptadecanoyl-CoA + Glycerol 3-phosphate => 1-anteisoheptadecanoyl-sn-glycerol 3-phosphate (14-methyl-hexadecanoyl, anteiso-C17) + CoA in the cytosol. anteisoheptadecanoyl-glycerol-3-phosphate O-acyltransferase (EC 2.3.1.15), encoded by ERR2221401.contigs.RAST.CDS.2809 or (ERR2221401.contigs.RAST.CDS.2900 and ERR2221401.contigs.RAST.CDS.3745). MetaNetX MNXR28663.
- 1-anteisoheptadecanoyl-sn-glycerol 3-phosphate (14-methyl-hexadecanoyl, anteiso-C17) + fa12coa,Anteiso-C17:0 CoA Anteisoheptadecanoyl-CoA => CoA + 1,2-dianteisoheptadecanoyl-sn-glycerol 3-phosphate (14-methyl-hexadecanoyl, anteiso-C17) in the cytosol. anteisoheptadecanoyl-1-acylglycerol-3-phosphate O-acyltransferase (EC 2.3.1.51), encoded by ERR2221401.contigs.RAST.CDS.3701. MetaNetX MNXR28671.
- CTP + H+ + 1,2-dianteisoheptadecanoyl-sn-glycerol 3-phosphate (14-methyl-hexadecanoyl, anteiso-C17) => CDP-1,2-dianteisoheptadecanoylglycerol (14-methyl-hexadecanoyl, anteiso-C17) + Diphosphate in the cytosol. anteisoheptadecanoyl-phosphatidate cytidylyltransferase (EC 2.7.7.41), encoded by ERR2221401.contigs.RAST.CDS.4825 or ERR2221401.contigs.RAST.CDS.4824. MetaNetX MNXR80502.